A KEGG organism pathway
Organism: Nothoprocta perdicaria (Chilean tinamou) (Eukaryotes > Animals > Birds > Palaeognathae)
Genes are placed on KEGG's reference pathway by orthology. The organism may not use every step.

Reaction sequence 1:
(1) Tetrahydrofolate <=> 5,10-Methylenetetrahydrofolate. 5,10-Methylenetetrahydrofolate + Glycine + H2O <=> Tetrahydrofolate + L-Serine (R00945, EC 2.1.2.1). Catalysed by glycine hydroxymethyltransferase: SHMT2 (112954128), SHMT1 (112959754).
(2) 5,10-Methylenetetrahydrofolate <=> 5,10-Methenyltetrahydrofolate. 5,10-Methylenetetrahydrofolate + NADP+ <=> 5,10-Methenyltetrahydrofolate + NADPH (R01220, EC 1.5.1.5). Catalysed by methylenetetrahydrofolate dehydrogenase (NADP+) / methenyltetrahydrofolate cyclohydrolase / formyltetrahydrofolate synthetase: MTHFD1 (112947190). Alternatively: 5,10-Methylenetetrahydrofolate + NAD+ <=> 5,10-Methenyltetrahydrofolate + NADH (R01218, EC 1.5.1.15). Catalysed by methylenetetrahydrofolate dehydrogenase(NAD+) / 5,10-methenyltetrahydrofolate cyclohydrolase: MTHFD2 (112950035), 112950076.
(3) 5,10-Methenyltetrahydrofolate <=> 10-Formyltetrahydrofolate. 5,10-Methenyltetrahydrofolate + H2O <=> 10-Formyltetrahydrofolate + H+ (R01655, EC 3.5.4.9). Catalysed by methylenetetrahydrofolate dehydrogenase (NADP+) / methenyltetrahydrofolate cyclohydrolase / formyltetrahydrofolate synthetase: MTHFD1; methylenetetrahydrofolate dehydrogenase(NAD+) / 5,10-methenyltetrahydrofolate cyclohydrolase: MTHFD2, 112950076.
(4) 10-Formyltetrahydrofolate <=> Tetrahydrofolate. Tetrahydrofolate + Formate + ATP <=> ADP + Orthophosphate + 10-Formyltetrahydrofolate (R00943, EC 6.3.4.3). Catalysed by methylenetetrahydrofolate dehydrogenase (NADP+) / methenyltetrahydrofolate cyclohydrolase / formyltetrahydrofolate synthetase: MTHFD1; monofunctional C1-tetrahydrofolate synthase, mitochondrial: MTHFD1L (112951670).

Reaction sequence 2:
(1) L-Methionine => S-Adenosyl-L-methionine. Orthophosphate + Diphosphate + S-Adenosyl-L-methionine <=> ATP + L-Methionine + H2O (R00177, EC 2.5.1.6). Catalysed by S-adenosylmethionine synthetase: MAT1A (112950530), MAT2B (112954324), MAT2A (112955432), 112956426.
(2) S-Adenosyl-L-methionine => S-Adenosyl-L-homocysteine. S-Adenosyl-L-methionine + DNA cytosine <=> S-Adenosyl-L-homocysteine + 5-Methylcytosine in DNA (R04858, EC 2.1.1.37). Catalysed by DNA (cytosine-5)-methyltransferase 1: DNMT1 (112957622); DNA (cytosine-5)-methyltransferase 3: DNMT3A (112948490).
(3) S-Adenosyl-L-homocysteine => L-Homocysteine. S-Adenosyl-L-homocysteine + H2O <=> Adenosine + L-Homocysteine (R00192, EC 3.13.2.1). Catalysed by adenosylhomocysteinase: AHCYL1 (112944577), AHCY (112950023), AHCYL2 (112951607).
(4) L-Serine + L-Homocysteine => L-Cystathionine. L-Serine + L-Homocysteine <=> L-Cystathionine + H2O (R01290, EC 4.2.1.22). Catalysed by cystathionine beta-synthase: 112944676, 112944697.

Reaction sequence 3:
(1) Choline => Betaine aldehyde. Choline + Acceptor <=> Betaine aldehyde + Reduced acceptor (R01025, EC 1.1.99.1). Catalysed by choline dehydrogenase: CHDH (112953129).
(2) Betaine aldehyde => Betaine. Betaine aldehyde + NAD+ + H2O <=> Betaine + NADH + 2 H+ (R02565, EC 1.2.1.8). Catalysed by aldehyde dehydrogenase family 7 member A1: ALDH7A1 (112953492). Alternatively: Betaine aldehyde + NADP+ + H2O <=> Betaine + NADPH + 2 H+ (R02566, EC 1.2.1.8). Catalysed by aldehyde dehydrogenase family 7 member A1: ALDH7A1.

Reaction sequence 4:
(1) Betaine => N,N-Dimethylglycine. Betaine + L-Homocysteine <=> N,N-Dimethylglycine + L-Methionine (R02821, EC 2.1.1.5). Catalysed by betaine-homocysteine S-methyltransferase: 112945144.
(2) N,N-Dimethylglycine => Sarcosine. N,N-Dimethylglycine + Tetrahydrofolate + Electron-transferring flavoprotein <=> Sarcosine + 5,10-Methylenetetrahydrofolate + Reduced electron-transferring flavoprotein (R01565, EC 1.5.8.4). Catalysed by dimethylglycine dehydrogenase: DMGDH (112945129).
(3) Sarcosine => Glycine. Sarcosine + Tetrahydrofolate + Electron-transferring flavoprotein <=> Glycine + 5,10-Methylenetetrahydrofolate + Reduced electron-transferring flavoprotein (R00611, EC 1.5.8.3). Catalysed by sarcosine dehydrogenase: SARDH (112955996).

Further reactions:
- 5-Methyltetrahydrofolate <=> Tetrahydrofolate. 5-Methyltetrahydrofolate + L-Homocysteine <=> Tetrahydrofolate + L-Methionine (R00946, EC 2.1.1.13). Catalysed by 5-methyltetrahydrofolate--homocysteine methyltransferase: MTR (112945705).
- Tetrahydrofolate <=> 5,10-Methylenetetrahydrofolate. [Protein]-S8-aminomethyldihydrolipoyllysine + Tetrahydrofolate <=> Dihydrolipoylprotein + 5,10-Methylenetetrahydrofolate + Ammonia (R04125, EC 2.1.2.10). Catalysed by glycine cleavage system T protein (aminomethyltransferase): AMT (112949139).
- 5,10-Methylenetetrahydrofolate => 5-Methyltetrahydrofolate. 5-Methyltetrahydrofolate + NADP+ <=> 5,10-Methylenetetrahydrofolate + NADPH + H+ (R01224, EC 1.5.1.53). Catalysed by methylenetetrahydrofolate reductase (NADPH): MTHFR (112959653).
- 5,10-Methylenetetrahydrofolate <=> Dihydrofolate. dUMP + 5,10-Methylenetetrahydrofolate <=> Dihydrofolate + dTMP (R02101, EC 2.1.1.45). Catalysed by thymidylate synthase: TYMS (112944121).
- Dihydrofolate <=> Tetrahydrofolate. Tetrahydrofolate + NAD+ <=> Dihydrofolate + NADH + H+ (R00936, EC 1.5.1.3). Catalysed by dihydrofolate reductase: DHFR (112944566).
- Dihydrofolate <=> Tetrahydrofolate. Tetrahydrofolate + NADP+ <=> Dihydrofolate + NADPH + H+ (R00939, EC 1.5.1.3). Catalysed by dihydrofolate reductase: DHFR.
- 5,10-Methenyltetrahydrofolate => Folinic acid. Folinic acid <=> 5,10-Methenyltetrahydrofolate + H2O (R02300, EC 2.1.2.10). Catalysed by glycine cleavage system T protein (aminomethyltransferase): AMT.
- Folinic acid => 5,10-Methenyltetrahydrofolate. ATP + Folinic acid + H+ <=> ADP + Orthophosphate + 5,10-Methenyltetrahydrofolate (R02301, EC 6.3.3.2). Catalysed by 5-formyltetrahydrofolate cyclo-ligase: MTHFS (112944820).
- 5,10-Methenyltetrahydrofolate <=> 5-Formiminotetrahydrofolate. 5-Formiminotetrahydrofolate + H+ <=> 5,10-Methenyltetrahydrofolate + Ammonia (R02302, EC 4.3.1.4). Catalysed by glutamate formiminotransferase / formiminotetrahydrofolate cyclodeaminase: FTCD (112956405).
- 5-Formiminotetrahydrofolate <=> Tetrahydrofolate. 5-Formiminotetrahydrofolate + L-Glutamate <=> Tetrahydrofolate + N-Formimino-L-glutamate (R02287, EC 2.1.2.5). Catalysed by glutamate formiminotransferase / formiminotetrahydrofolate cyclodeaminase: FTCD.
- 5,10-Methenyltetrahydrofolate => Tetrahydrofolate. 5'-Phosphoribosylglycinamide + 5,10-Methenyltetrahydrofolate + H2O <=> 5'-Phosphoribosyl-N-formylglycinamide + Tetrahydrofolate (R04326, EC 2.1.2.2). Catalysed by phosphoribosylamine--glycine ligase / phosphoribosylglycinamide formyltransferase / phosphoribosylformylglycinamidine cyclo-ligase: GART (112948158), 112948159.
- Folinic acid => Tetrahydrofolate. Folinic acid + L-Glutamate <=> Tetrahydrofolate + N-Formyl-L-glutamate (R03189, EC 2.1.2.5). Catalysed by glutamate formiminotransferase / formiminotetrahydrofolate cyclodeaminase: FTCD.
- 10-Formyltetrahydrofolate => Tetrahydrofolate. 10-Formyltetrahydrofolate + NADP+ + H2O <=> Tetrahydrofolate + CO2 + NADPH + H+ (R00941, EC 1.5.1.6). Catalysed by formyltetrahydrofolate dehydrogenase: ALDH1L2 (112958409).
- 10-Formyltetrahydrofolate <=> Tetrahydrofolate. 10-Formyltetrahydrofolate + 5'-Phosphoribosylglycinamide <=> Tetrahydrofolate + 5'-Phosphoribosyl-N-formylglycinamide (R04325, EC 2.1.2.2). Catalysed by phosphoribosylamine--glycine ligase / phosphoribosylglycinamide formyltransferase / phosphoribosylformylglycinamidine cyclo-ligase: GART, 112948159.
- 10-Formyltetrahydrofolate <=> Tetrahydrofolate. 10-Formyltetrahydrofolate + 1-(5'-Phosphoribosyl)-5-amino-4-imidazolecarboxamide <=> Tetrahydrofolate + 1-(5'-Phosphoribosyl)-5-formamido-4-imidazolecarboxamide (R04560, EC 2.1.2.3). Catalysed by phosphoribosylaminoimidazolecarboxamide formyltransferase / IMP cyclohydrolase: ATIC (112954768).
- Glycine + S-Adenosyl-L-methionine => Sarcosine + S-Adenosyl-L-homocysteine. S-Adenosyl-L-methionine + Glycine <=> S-Adenosyl-L-homocysteine + Sarcosine (R00367, EC 2.1.1.20). Catalysed by glycine N-methyltransferase: 112949349.
- Folate => Tetrahydrofolate. Tetrahydrofolate + 2 NAD+ <=> Folate + 2 NADH + 2 H+ (R00937, EC 1.5.1.3). Catalysed by dihydrofolate reductase: DHFR.
- Folate => Tetrahydrofolate. Tetrahydrofolate + 2 NADP+ <=> Folate + 2 NADPH + 2 H+ (R00940, EC 1.5.1.3). Catalysed by dihydrofolate reductase: DHFR.
- Folate <=> Dihydrofolate. Dihydrofolate + NAD+ <=> Folate + NADH + H+ (R02235, EC 1.5.1.3). Catalysed by dihydrofolate reductase: DHFR.
- Folate <=> Dihydrofolate. Dihydrofolate + NADP+ <=> Folate + NADPH + H+ (R02236, EC 1.5.1.3). Catalysed by dihydrofolate reductase: DHFR.

Other genes on the map:
- GLDC (112947592): glycine dehydrogenase (decarboxylating), mitochondrial [K00281; EC 1.4.4.2]
- DLD (112953330): dihydrolipoyl dehydrogenase, mitochondrial [K00382; EC 1.8.1.4]
- GCSH (112949825): glycine cleavage system H protein, mitochondrial [K02437]

Name of this pathway: One carbon pool by folate - Nothoprocta perdicaria (Chilean tinamou)
KEGG pathway npd00670
Class: Metabolism > Metabolism of cofactors and vitamins

Modules complete in this genome:
- Methionine degradation (M00035)
- C1-unit interconversion, eukaryotes (M00141)
- Betaine biosynthesis, choline => betaine (M00555)
- Glycine cleavage system (M00621)
- Betaine metabolism, animals, betaine => glycine (M00974)
